One subsystem of AGORA2 Lactobacillus acidipiscis ACA DC 1533, a genome-scale metabolic model of Lactobacillus acidipiscis ACA DC 1533, version 2.01: 90 reactions and 8 genes.
Reactions are grouped by the subsystem they have in other AGORA2 strains.

1. 2-methylpropionyl-ACPmalonyl-[acyl-carrier-protein] C-acyltransferase (decarboxylating), EC 2.3.1.41
   2-methylpropionyl-ACP,isobutyryl-ACP + H+ + Malonyl-[acyl-carrier protein] => 4-methyl-3-oxo-pentanoyl-ACP + acyl carrier protein + CO2  (cytoplasm)
   Genes: (Lacidipiscis_RS10115 or Lacidipiscis_RS13090) and Lacidipiscis_RS13115

2. 4-methyl-3-oxo-pentanoyl-ACPNADP+ oxidoreductase, EC 1.1.1.100
   4-methyl-3-oxo-pentanoyl-ACP + H+ + NADPH <=> 4-methyl-3-hydroxy-pentanoyl-ACP + NADP+  (cytoplasm)
   Genes: Lacidipiscis_RS03810 or Lacidipiscis_RS01525 or Lacidipiscis_RS10865 or Lacidipiscis_RS13105

3. 3-methylbutanoyl-ACPmalonyl-[acyl-carrier-protein] C-acyltransferase (decarboxylating), EC 2.3.1.41
   3-methylbutanoyl-ACP,isovaleryl-ACP + H+ + Malonyl-[acyl-carrier protein] => 5-methyl-3-oxo-hexanoyl-ACP + acyl carrier protein + CO2  (cytoplasm)
   Genes: (Lacidipiscis_RS10115 or Lacidipiscis_RS13090) and Lacidipiscis_RS13115

4. 5-methyl-3-oxo-hexanoyl-ACPNADP+ oxidoreductase, EC 1.1.1.100
   5-methyl-3-oxo-hexanoyl-ACP + H+ + NADPH <=> 5-methyl-3-hydroxy-hexanoyl-ACP + NADP+  (cytoplasm)
   Genes: Lacidipiscis_RS13105 or Lacidipiscis_RS03810 or Lacidipiscis_RS10865 or Lacidipiscis_RS01525

5. 5-methyl-3-hydroxy-hexanoyl-ACP hydro-lyase, EC 4.2.1.59
   5-methyl-3-hydroxy-hexanoyl-ACP => 5-methyl-trans-hex-2-enoyl-ACP + H2O  (cytoplasm)

6. 5-methyl-trans-hex-2-enoyl-ACPNAD+ oxidoreductase (A-specific), EC 1.3.1.9
   5-methyl-trans-hex-2-enoyl-ACP + H+ + NADH => 5-methyl-hexanoyl-ACP + NAD+  (cytoplasm)
   Genes: Lacidipiscis_RS13145

7. 5-methyl-hexanoyl-ACPmalonyl-[acyl-carrier-protein] C-acyltransferase (decarboxylating), EC 2.3.1.41
   5-methyl-hexanoyl-ACP + H+ + Malonyl-[acyl-carrier protein] => 7-methyl-3-oxo-octanoyl-ACP + acyl carrier protein + CO2  (cytoplasm)
   Genes: Lacidipiscis_RS13115 and (Lacidipiscis_RS10115 or Lacidipiscis_RS13090)

8. 7-methyl-3-oxo-octanoyl-ACPNADP+ oxidoreductase, EC 1.1.1.100
   7-methyl-3-oxo-octanoyl-ACP + H+ + NADPH <=> 7-methyl-3-hydroxy-octanoyl-ACP + NADP+  (cytoplasm)
   Genes: Lacidipiscis_RS13105 or Lacidipiscis_RS03810 or Lacidipiscis_RS01525 or Lacidipiscis_RS10865

9. 7-methyl-3-hydroxy-octanoyl-ACP hydro-lyase, EC 4.2.1.59
   7-methyl-3-hydroxy-octanoyl-ACP => 7-methyl-trans-oct-2-enoyl-ACP + H2O  (cytoplasm)

10. 7-methyl-trans-oct-2-enoyl-ACPNAD+ oxidoreductase (A-specific), EC 1.3.1.9
   7-methyl-trans-oct-2-enoyl-ACP + H+ + NADH => 7-methyl-octanoyl-ACP + NAD+  (cytoplasm)
   Genes: Lacidipiscis_RS13145

11. 7-methyl-octanoyl-ACPmalonyl-[acyl-carrier-protein] C-acyltransferase (decarboxylating), EC 2.3.1.41
   7-methyl-octanoyl-ACP + H+ + Malonyl-[acyl-carrier protein] => 9-methyl-3-oxo-decanoyl-ACP + acyl carrier protein + CO2  (cytoplasm)
   Genes: Lacidipiscis_RS13115 and (Lacidipiscis_RS10115 or Lacidipiscis_RS13090)

12. 9-methyl-3-oxo-decanoyl-ACPNADP+ oxidoreductase, EC 1.1.1.100
   9-methyl-3-oxo-decanoyl-ACP + H+ + NADPH <=> 9-methyl-3-hydroxy-decanoyl-ACP + NADP+  (cytoplasm)
   Genes: Lacidipiscis_RS03810 or Lacidipiscis_RS10865 or Lacidipiscis_RS01525 or Lacidipiscis_RS13105

13. 9-methyl-3-hydroxy-decanoyl-ACP hydro-lyase, EC 4.2.1.59
   9-methyl-3-hydroxy-decanoyl-ACP => 9-methyl-trans-dec-2-enoyl-ACP + H2O  (cytoplasm)

14. 9-methyl-trans-dec-2-enoyl-ACPNAD+ oxidoreductase (A-specific), EC 1.3.1.9
   9-methyl-trans-dec-2-enoyl-ACP + H+ + NADH => 9-methyl-decanoyl-ACP + NAD+  (cytoplasm)
   Genes: Lacidipiscis_RS13145

15. 9-methyl-decanoyl-ACPmalonyl-[acyl-carrier-protein] C-acyltransferase (decarboxylating), EC 2.3.1.41
   9-methyl-decanoyl-ACP + H+ + Malonyl-[acyl-carrier protein] => 11-methyl-3-oxo-dodecanoyl-ACP + acyl carrier protein + CO2  (cytoplasm)
   Genes: Lacidipiscis_RS13115 and (Lacidipiscis_RS13090 or Lacidipiscis_RS10115)

16. 11-methyl-3-oxo-dodecanoyl-ACPNADP+ oxidoreductase, EC 1.1.1.100
   11-methyl-3-oxo-dodecanoyl-ACP + H+ + NADPH <=> 11-methyl-3-hydroxy-dodecanoyl-ACP + NADP+  (cytoplasm)
   Genes: Lacidipiscis_RS10865 or Lacidipiscis_RS01525 or Lacidipiscis_RS03810 or Lacidipiscis_RS13105

17. 11-methyl-3-hydroxy-dodecanoyl-ACP hydro-lyase, EC 4.2.1.59
   11-methyl-3-hydroxy-dodecanoyl-ACP => 11-methyl-trans-dodec-2-enoyl-ACP + H2O  (cytoplasm)

18. 11-methyl-trans-dodec-2-enoyl-ACPNAD+ oxidoreductase (A-specific), EC 1.3.1.9
   11-methyl-trans-dodec-2-enoyl-ACP + H+ + NADH => 11-methyl-dodecanoyl-ACP + NAD+  (cytoplasm)
   Genes: Lacidipiscis_RS13145

19. 11-methyl-dodecanoyl-ACPmalonyl-[acyl-carrier-protein] C-acyltransferase (decarboxylating), EC 2.3.1.41
   11-methyl-dodecanoyl-ACP + H+ + Malonyl-[acyl-carrier protein] => 13-methyl-3-oxo-tetra-decanoyl-ACP + acyl carrier protein + CO2  (cytoplasm)
   Genes: (Lacidipiscis_RS10115 or Lacidipiscis_RS13090) and Lacidipiscis_RS13115

20. 13-methyl-3-oxo-tetra-decanoyl-ACPNADP+ oxidoreductase, EC 1.1.1.100
   13-methyl-3-oxo-tetra-decanoyl-ACP + H+ + NADPH <=> 13-methyl-3-hydroxy-tetra-decanoyl-ACP + NADP+  (cytoplasm)
   Genes: Lacidipiscis_RS13105 or Lacidipiscis_RS10865 or Lacidipiscis_RS01525 or Lacidipiscis_RS03810

21. 13-methyl-3-hydroxy-tetra-decanoyl-ACP hydro-lyase, EC 4.2.1.59
   13-methyl-3-hydroxy-tetra-decanoyl-ACP => 13-methyl-trans-tetra-dec-2-enoyl-ACP + H2O  (cytoplasm)

22. 13-methyl-trans-tetra-dec-2-enoyl-ACPNAD+ oxidoreductase (A-specific), EC 1.3.1.9
   13-methyl-trans-tetra-dec-2-enoyl-ACP + H+ + NADH => 13-methyl-tetra-decanoyl-ACP + NAD+  (cytoplasm)
   Genes: Lacidipiscis_RS13145

23. 13-methyl-tetra-decanoyl-ACPmalonyl-[acyl-carrier-protein] C-acyltransferase (decarboxylating), EC 2.3.1.41
   13-methyl-tetra-decanoyl-ACP + H+ + Malonyl-[acyl-carrier protein] => 15-methyl-3-oxo-hexa-decanoyl-ACP + acyl carrier protein + CO2  (cytoplasm)
   Genes: Lacidipiscis_RS13115 and (Lacidipiscis_RS10115 or Lacidipiscis_RS13090)

24. 15-methyl-3-oxo-hexa-decanoyl-ACPNADP+ oxidoreductase, EC 1.1.1.100
   15-methyl-3-oxo-hexa-decanoyl-ACP + H+ + NADPH <=> 15-methyl-3-hydroxy-hexa-decanoyl-ACP + NADP+  (cytoplasm)
   Genes: Lacidipiscis_RS03810 or Lacidipiscis_RS01525 or Lacidipiscis_RS10865 or Lacidipiscis_RS13105

25. 15-methyl-3-hydroxy-hexa-decanoyl-ACP hydro-lyase, EC 4.2.1.59
   15-methyl-3-hydroxy-hexa-decanoyl-ACP => 15-methyl-trans-hexa-dec-2-enoyl-ACP + H2O  (cytoplasm)

26. 15-methyl-trans-hexa-dec-2-enoyl-ACPNAD+ oxidoreductase (A-specific), EC 1.3.1.9
   15-methyl-trans-hexa-dec-2-enoyl-ACP + H+ + NADH => 15-methyl-hexa-decanoyl-ACP + NAD+  (cytoplasm)
   Genes: Lacidipiscis_RS13145

27. 4-methyl-3-oxo-hexanoyl-ACPmalonyl-[acyl-carrier-protein] C-acyltransferase (decarboxylating), EC 2.3.1.41
   2-methylbutanoyl-ACP,2-methylbutyryl-ACP + H+ + Malonyl-[acyl-carrier protein] => 4-methyl-3-oxo-hexanoyl-ACP + acyl carrier protein + CO2  (cytoplasm)
   Genes: (Lacidipiscis_RS13090 or Lacidipiscis_RS10115) and Lacidipiscis_RS13115

28. 4-methyl-3-oxo-hexanoyl-ACPNADP+ oxidoreductase, EC 1.1.1.100
   4-methyl-3-oxo-hexanoyl-ACP + H+ + NADPH <=> 4-methyl-3-hydroxy-hexanoyl-ACP + NADP+  (cytoplasm)
   Genes: Lacidipiscis_RS10865 or Lacidipiscis_RS01525 or Lacidipiscis_RS03810 or Lacidipiscis_RS13105

29. 4-methyl-3-hydroxy-hexanoyl-ACP hydro-lyase, EC 4.2.1.59
   4-methyl-3-hydroxy-hexanoyl-ACP => 4-methyl-trans-hex-2-enoyl-ACP + H2O  (cytoplasm)

30. 4-methyl-trans-hex-2-enoyl-ACPNAD+ oxidoreductase (A-specific), EC 1.3.1.9
   4-methyl-trans-hex-2-enoyl-ACP + H+ + NADH => 4-methyl-hexanoyl-ACP + NAD+  (cytoplasm)
   Genes: Lacidipiscis_RS13145

31. 4-methyl-hexanoyl-ACPmalonyl-[acyl-carrier-protein] C-acyltransferase (decarboxylating), EC 2.3.1.41
   4-methyl-hexanoyl-ACP + H+ + Malonyl-[acyl-carrier protein] => 6-methyl-3-oxo-octanoyl-ACP + acyl carrier protein + CO2  (cytoplasm)
   Genes: (Lacidipiscis_RS10115 or Lacidipiscis_RS13090) and Lacidipiscis_RS13115

32. 6-methyl-3-oxo-octanoyl-ACPNADP+ oxidoreductase, EC 1.1.1.100
   6-methyl-3-oxo-octanoyl-ACP + H+ + NADPH <=> 6-methyl-3-hydroxy-octanoyl-ACP + NADP+  (cytoplasm)
   Genes: Lacidipiscis_RS13105 or Lacidipiscis_RS03810 or Lacidipiscis_RS01525 or Lacidipiscis_RS10865

33. 6-methyl-3-hydroxy-octanoyl-ACP hydro-lyase, EC 4.2.1.59
   6-methyl-3-hydroxy-octanoyl-ACP => 6-methyl-trans-oct-2-enoyl-ACP + H2O  (cytoplasm)

34. 6-methyl-trans-oct-2-enoyl-ACPNAD+ oxidoreductase (A-specific), EC 1.3.1.9
   6-methyl-trans-oct-2-enoyl-ACP + H+ + NADH => 6-methyl-octanoyl-ACP + NAD+  (cytoplasm)
   Genes: Lacidipiscis_RS13145

35. 6-methyl-octanoyl-ACPmalonyl-[acyl-carrier-protein] C-acyltransferase (decarboxylating), EC 2.3.1.41
   6-methyl-octanoyl-ACP + H+ + Malonyl-[acyl-carrier protein] => 8-methyl-3-oxo-decanoyl-ACP + acyl carrier protein + CO2  (cytoplasm)
   Genes: (Lacidipiscis_RS13090 or Lacidipiscis_RS10115) and Lacidipiscis_RS13115

36. 8-methyl-3-oxo-decanoyl-ACPNADP+ oxidoreductase, EC 1.1.1.100
   8-methyl-3-oxo-decanoyl-ACP + H+ + NADPH <=> 8-methyl-3-hydroxy-decanoyl-ACP + NADP+  (cytoplasm)
   Genes: Lacidipiscis_RS03810 or Lacidipiscis_RS01525 or Lacidipiscis_RS10865 or Lacidipiscis_RS13105

37. 8-methyl-3-hydroxy-decanoyl-ACP hydro-lyase, EC 4.2.1.59
   8-methyl-3-hydroxy-decanoyl-ACP => 8-methyl-trans-dec-2-enoyl-ACP + H2O  (cytoplasm)

38. 8-methyl-trans-dec-2-enoyl-ACPNAD+ oxidoreductase (A-specific), EC 1.3.1.9
   8-methyl-trans-dec-2-enoyl-ACP + H+ + NADH => 8-methyl-decanoyl-ACP + NAD+  (cytoplasm)
   Genes: Lacidipiscis_RS13145

39. 8-methyl-decanoyl-ACPmalonyl-[acyl-carrier-protein] C-acyltransferase (decarboxylating), EC 2.3.1.41
   8-methyl-decanoyl-ACP + H+ + Malonyl-[acyl-carrier protein] => 10-methyl-3-oxo-dodecanoyl-ACP + acyl carrier protein + CO2  (cytoplasm)
   Genes: Lacidipiscis_RS13115 and (Lacidipiscis_RS10115 or Lacidipiscis_RS13090)

40. 10-methyl-3-oxo-dodecanoyl-ACPNADP+ oxidoreductase, EC 1.1.1.100
   10-methyl-3-oxo-dodecanoyl-ACP + H+ + NADPH <=> 10-methyl-3-hydroxy-dodecanoyl-ACP + NADP+  (cytoplasm)
   Genes: Lacidipiscis_RS13105 or Lacidipiscis_RS01525 or Lacidipiscis_RS10865 or Lacidipiscis_RS03810

41. 10-methyl-3-hydroxy-dodecanoyl-ACP hydro-lyase, EC 4.2.1.59
   10-methyl-3-hydroxy-dodecanoyl-ACP => 10-methyl-trans-dodec-2-enoyl-ACP + H2O  (cytoplasm)

42. 10-methyl-trans-dodec-2-enoyl-ACPNAD+ oxidoreductase (A-specific), EC 1.3.1.9
   10-methyl-trans-dodec-2-enoyl-ACP + H+ + NADH => 10-methyl-dodecanoyl-ACP + NAD+  (cytoplasm)
   Genes: Lacidipiscis_RS13145

43. 10-methyl-dodecanoyl-ACPmalonyl-[acyl-carrier-protein] C-acyltransferase (decarboxylating), EC 2.3.1.41
   10-methyl-dodecanoyl-ACP + H+ + Malonyl-[acyl-carrier protein] => 12-methyl-3-oxo-tetra-decanoyl-ACP + acyl carrier protein + CO2  (cytoplasm)
   Genes: Lacidipiscis_RS13115 and (Lacidipiscis_RS13090 or Lacidipiscis_RS10115)

44. 12-methyl-3-oxo-tetra-decanoyl-ACPNADP+ oxidoreductase, EC 1.1.1.100
   12-methyl-3-oxo-tetra-decanoyl-ACP + H+ + NADPH <=> 12-methyl-3-hydroxy-tetra-decanoyl-ACP + NADP+  (cytoplasm)
   Genes: Lacidipiscis_RS03810 or Lacidipiscis_RS01525 or Lacidipiscis_RS10865 or Lacidipiscis_RS13105

45. 12-methyl-3-hydroxy-tetra-decanoyl-ACP hydro-lyase, EC 4.2.1.59
   12-methyl-3-hydroxy-tetra-decanoyl-ACP => 12-methyl-trans-tetra-dec-2-enoyl-ACP + H2O  (cytoplasm)

46. 12-methyl-trans-tetra-dec-2-enoyl-ACPNAD+ oxidoreductase (A-specific), EC 1.3.1.9
   12-methyl-trans-tetra-dec-2-enoyl-ACP + H+ + NADH => 12-methyl-tetra-decanoyl-ACP + NAD+  (cytoplasm)
   Genes: Lacidipiscis_RS13145

47. 12-methyl-tetra-decanoyl-ACPmalonyl-[acyl-carrier-protein] C-acyltransferase (decarboxylating), EC 2.3.1.41
   12-methyl-tetra-decanoyl-ACP + H+ + Malonyl-[acyl-carrier protein] => 14-methyl-3-oxo-hexa-decanoyl-ACP + acyl carrier protein + CO2  (cytoplasm)
   Genes: (Lacidipiscis_RS13090 or Lacidipiscis_RS10115) and Lacidipiscis_RS13115

48. 14-methyl-3-oxo-hexa-decanoyl-ACPNADP+ oxidoreductase, EC 1.1.1.100
   14-methyl-3-oxo-hexa-decanoyl-ACP + H+ + NADPH <=> 14-methyl-3-hydroxy-hexa-decanoyl-ACP + NADP+  (cytoplasm)
   Genes: Lacidipiscis_RS13105 or Lacidipiscis_RS01525 or Lacidipiscis_RS10865 or Lacidipiscis_RS03810

49. 14-methyl-3-hydroxy-hexa-decanoyl-ACP hydro-lyase, EC 4.2.1.59
   14-methyl-3-hydroxy-hexa-decanoyl-ACP => 14-methyl-trans-hexa-dec-2-enoyl-ACP + H2O  (cytoplasm)

50. 14-methyl-trans-hexa-dec-2-enoyl-ACPNAD+ oxidoreductase (A-specific), EC 1.3.1.9
   14-methyl-trans-hexa-dec-2-enoyl-ACP + H+ + NADH => 14-methyl-hexa-decanoyl-ACP + NAD+  (cytoplasm)
   Genes: Lacidipiscis_RS13145

51. enoyl-[acyl-carrier-protein] reductase (NADH) (n-C10:0), EC 1.3.1.9
   H+ + NADH + trans-Dec-2-enoyl-[acyl-carrier protein] => Decanoyl-ACP (n-C10:0ACP) + NAD+  (cytoplasm)
   Genes: Lacidipiscis_RS13145

52. 3-oxoacyl-[acyl-carrier-protein] synthase (n-C12:0), EC 2.3.1.41
   Decanoyl-ACP (n-C10:0ACP) + H+ + Malonyl-[acyl-carrier protein] => 3-Oxododecanoyl-[acyl-carrier protein] + acyl carrier protein + CO2  (cytoplasm)
   Genes: Lacidipiscis_RS13115 and (Lacidipiscis_RS13090 or Lacidipiscis_RS10115)

53. 3-oxoacyl-[acyl-carrier-protein] reductase (n-C12:0), EC 1.1.1.100
   3-Oxododecanoyl-[acyl-carrier protein] + H+ + NADPH <=> (R)-3-Hydroxydodecanoyl-[acyl-carrier protein] + NADP+  (cytoplasm)
   Genes: Lacidipiscis_RS13105 or Lacidipiscis_RS03810 or Lacidipiscis_RS10865 or Lacidipiscis_RS01525

54. 10-methyl-trans-undec-2-enoyl-ACPNAD+ oxidoreductase (A-specific), EC 1.3.1.9
   10-methyl-trans-undec-2-enoyl-ACP + H+ + NADH => 10-methyl-undecanoyl-ACP + NAD+  (cytoplasm)
   Genes: Lacidipiscis_RS13145

55. 10-methyl-undecanoyl-ACPmalonyl-[acyl-carrier-protein] C-acyltransferase (decarboxylating), EC 2.3.1.41
   10-methyl-undecanoyl-ACP + H+ + Malonyl-[acyl-carrier protein] => 12-methyl-3-oxo-tridecanoyl-ACP + acyl carrier protein + CO2  (cytoplasm)
   Genes: Lacidipiscis_RS13115 and (Lacidipiscis_RS10115 or Lacidipiscis_RS13090)

56. 12-methyl-3-oxo-tridecanoyl-ACPNADP+ oxidoreductase, EC 1.1.1.100
   12-methyl-3-oxo-tridecanoyl-ACP + H+ + NADPH <=> 12-methyl-3-hydroxy-tridecanoyl-ACP + NADP+  (cytoplasm)
   Genes: Lacidipiscis_RS13105 or Lacidipiscis_RS03810 or Lacidipiscis_RS10865 or Lacidipiscis_RS01525

57. enoyl-[acyl-carrier-protein] reductase (NADH) (n-C12:0), EC 1.3.1.9
   H+ + NADH + trans-Dodec-2-enoyl-[acyl-carrier protein] => Dodecanoyl-ACP (n-C12:0ACP) + NAD+  (cytoplasm)
   Genes: Lacidipiscis_RS13145

58. 3-oxoacyl-[acyl-carrier-protein] synthase (n-C14:0), EC 2.3.1.41
   Dodecanoyl-ACP (n-C12:0ACP) + H+ + Malonyl-[acyl-carrier protein] => 3-Oxotetradecanoyl-[acyl-carrier protein] + acyl carrier protein + CO2  (cytoplasm)
   Genes: (Lacidipiscis_RS13090 or Lacidipiscis_RS10115) and Lacidipiscis_RS13115

59. 3-oxoacyl-[acyl-carrier-protein] reductase (n-C14:0), EC 1.1.1.100
   3-Oxotetradecanoyl-[acyl-carrier protein] + H+ + NADPH <=> (R)-3-Hydroxytetradecanoyl-[acyl-carrier protein] + NADP+  (cytoplasm)
   Genes: Lacidipiscis_RS03810 or Lacidipiscis_RS10865 or Lacidipiscis_RS01525 or Lacidipiscis_RS13105

60. 12-methyl-trans-tridec-2-enoyl-ACPNAD+ oxidoreductase (A-specific), EC 1.3.1.9
   12-methyl-trans-tridec-2-enoyl-ACP + H+ + NADH => 12-methyl-tridecanoyl-ACP + NAD+  (cytoplasm)
   Genes: Lacidipiscis_RS13145

61. 12-methyl-tridecanoyl-ACPmalonyl-[acyl-carrier-protein] C-acyltransferase (decarboxylating), EC 2.3.1.41
   12-methyl-tridecanoyl-ACP + H+ + Malonyl-[acyl-carrier protein] => 14-methyl-3-oxo-pentadecanoyl-ACP + acyl carrier protein + CO2  (cytoplasm)
   Genes: Lacidipiscis_RS13115 and (Lacidipiscis_RS13090 or Lacidipiscis_RS10115)

62. 14-methyl-3-oxo-pentadecanoyl-ACPNADP+ oxidoreductase, EC 1.1.1.100
   14-methyl-3-oxo-pentadecanoyl-ACP + H+ + NADPH <=> 14-methyl-3-hydroxy-pentadecanoyl-ACP + NADP+  (cytoplasm)
   Genes: Lacidipiscis_RS13105 or Lacidipiscis_RS01525 or Lacidipiscis_RS10865 or Lacidipiscis_RS03810

63. enoyl-[acyl-carrier-protein] reductase (NADH) (n-C14:0), EC 1.3.1.9
   H+ + NADH + trans-Tetradec-2-enoyl-[acyl-carrier protein] => Myristoyl-ACP (n-C14:0ACP) + NAD+  (cytoplasm)
   Genes: Lacidipiscis_RS13145

64. 3-oxoacyl-[acyl-carrier-protein] synthase (n-C16:0), EC 2.3.1.41
   H+ + Malonyl-[acyl-carrier protein] + Myristoyl-ACP (n-C14:0ACP) => 3-Oxohexadecanoyl-[acyl-carrier protein] + acyl carrier protein + CO2  (cytoplasm)
   Genes: Lacidipiscis_RS13115 and (Lacidipiscis_RS13090 or Lacidipiscis_RS10115)

65. 3-oxoacyl-[acyl-carrier-protein] reductase (n-C16:0), EC 1.1.1.100
   3-Oxohexadecanoyl-[acyl-carrier protein] + H+ + NADPH <=> R-3-hydroxypalmitoyl-[acyl-carrier protein] + NADP+  (cytoplasm)
   Genes: Lacidipiscis_RS13105 or Lacidipiscis_RS03810 or Lacidipiscis_RS01525 or Lacidipiscis_RS10865

66. 14-methyl-trans-pentadec-2-enoyl-ACPNAD+ oxidoreductase (A-specific), EC 1.3.1.9
   14-methyl-trans-pentadec-2-enoyl-ACP + H+ + NADH => 14-methyl-pentadecanoyl-ACP + NAD+  (cytoplasm)
   Genes: Lacidipiscis_RS13145

67. enoyl-[acyl-carrier-protein] reductase (NADH) (n-C16:0), EC 1.3.1.9
   H+ + NADH + trans-Hexadec-2-enoyl-[acyl-carrier protein] => NAD+ + Palmitoyl-ACP (n-C16:0ACP)  (cytoplasm)
   Genes: Lacidipiscis_RS13145

68. 3-oxoacyl-[acyl-carrier-protein] synthase (n-C18:0), EC 2.3.1.41
   H+ + Malonyl-[acyl-carrier protein] + Palmitoyl-ACP (n-C16:0ACP) => 3-Oxooctadecanoyl-[acyl-carrier protein] + acyl carrier protein + CO2  (cytoplasm)
   Genes: (Lacidipiscis_RS13090 or Lacidipiscis_RS10115) and Lacidipiscis_RS13115

69. 3-oxoacyl-[acyl-carrier-protein] reductase (n-C18:0), EC 1.1.1.100
   3-Oxooctadecanoyl-[acyl-carrier protein] + H+ + NADPH <=> (R)-3-Hydroxyoctadecanoyl-[acyl-carrier protein] + NADP+  (cytoplasm)
   Genes: Lacidipiscis_RS03810 or Lacidipiscis_RS01525 or Lacidipiscis_RS10865 or Lacidipiscis_RS13105

70. enoyl-[acyl-carrier-protein] reductase (NADH) (n-C18:0), EC 1.3.1.9
   H+ + NADH + trans-octadec-2-enoyl-[acyl-carrier protein] => NAD+ + Octadecanoyl-ACP (n-C18:0ACP)  (cytoplasm)
   Genes: Lacidipiscis_RS13145

71. enoyl-[acyl-carrier-protein] reductase (NADH) (n-C4:0), EC 1.3.1.9
   But-2-enoyl-[acyl-carrier protein] + H+ + NADH => Butyryl-ACP (n-C4:0ACP) + NAD+  (cytoplasm)
   Genes: Lacidipiscis_RS13145

72. 3-oxoacyl-[acyl-carrier-protein] synthase (n-C6:0), EC 2.3.1.41
   Butyryl-ACP (n-C4:0ACP) + H+ + Malonyl-[acyl-carrier protein] => 3-Oxohexanoyl-[acyl-carrier protein] + acyl carrier protein + CO2  (cytoplasm)
   Genes: Lacidipiscis_RS13115 and (Lacidipiscis_RS13090 or Lacidipiscis_RS10115)

73. 3-oxoacyl-[acyl-carrier-protein] reductase (n-C6:0), EC 1.1.1.100
   3-Oxohexanoyl-[acyl-carrier protein] + H+ + NADPH <=> (R)-3-Hydroxyhexanoyl-[acyl-carrier protein] + NADP+  (cytoplasm)
   Genes: Lacidipiscis_RS03810 or Lacidipiscis_RS10865 or Lacidipiscis_RS01525 or Lacidipiscis_RS13105

74. 4-methyl-trans-pent-2-enoyl-ACPNAD+ oxidoreductase (A-specific), EC 1.3.1.9
   4-methyl-trans-pent-2-enoyl-ACP + H+ + NADH => 4-methyl-pentanoyl-ACP + NAD+  (cytoplasm)
   Genes: Lacidipiscis_RS13145

75. 4-methyl-pentanoyl-ACPmalonyl-[acyl-carrier-protein] C-acyltransferase (decarboxylating), EC 2.3.1.41
   4-methyl-pentanoyl-ACP + H+ + Malonyl-[acyl-carrier protein] => 6-methyl-3-oxo-heptanoyl-ACP + acyl carrier protein + CO2  (cytoplasm)
   Genes: (Lacidipiscis_RS13090 or Lacidipiscis_RS10115) and Lacidipiscis_RS13115

76. 6-methyl-3-oxo-heptanoyl-ACPNADP+ oxidoreductase, EC 1.1.1.100
   6-methyl-3-oxo-heptanoyl-ACP + H+ + NADPH <=> 6-methyl-3-hydroxy-heptanoyl-ACP + NADP+  (cytoplasm)
   Genes: Lacidipiscis_RS13105 or Lacidipiscis_RS03810 or Lacidipiscis_RS10865 or Lacidipiscis_RS01525

77. enoyl-[acyl-carrier-protein] reductase (NADH) (n-C6:0), EC 1.3.1.9
   H+ + NADH + trans-Hex-2-enoyl-[acyl-carrier protein] => Hexanoyl-ACP (n-C6:0ACP) + NAD+  (cytoplasm)
   Genes: Lacidipiscis_RS13145

78. 3-oxoacyl-[acyl-carrier-protein] synthase (n-C8:0), EC 2.3.1.41
   H+ + Hexanoyl-ACP (n-C6:0ACP) + Malonyl-[acyl-carrier protein] => 3-Oxooctanoyl-[acyl-carrier protein] + acyl carrier protein + CO2  (cytoplasm)
   Genes: Lacidipiscis_RS13115 and (Lacidipiscis_RS10115 or Lacidipiscis_RS13090)

79. 3-oxoacyl-[acyl-carrier-protein] reductase (n-C8:0), EC 1.1.1.100
   3-Oxooctanoyl-[acyl-carrier protein] + H+ + NADPH <=> (R)-3-Hydroxyoctanoyl-[acyl-carrier protein] + NADP+  (cytoplasm)
   Genes: Lacidipiscis_RS13105 or Lacidipiscis_RS01525 or Lacidipiscis_RS10865 or Lacidipiscis_RS03810

80. 6-methyl-trans-hept-2-enoyl-ACPNAD+ oxidoreductase (A-specific), EC 1.3.1.9
   6-methyl-trans-hept-2-enoyl-ACP + H+ + NADH => 6-methyl-heptanoyl-ACP + NAD+  (cytoplasm)
   Genes: Lacidipiscis_RS13145

81. 6-methyl-heptanoyl-ACPmalonyl-[acyl-carrier-protein] C-acyltransferase (decarboxylating), EC 2.3.1.41
   6-methyl-heptanoyl-ACP + H+ + Malonyl-[acyl-carrier protein] => 8-methyl-3-oxo-nonanoyl-ACP + acyl carrier protein + CO2  (cytoplasm)
   Genes: (Lacidipiscis_RS10115 or Lacidipiscis_RS13090) and Lacidipiscis_RS13115

82. 8-methyl-3-oxo-nonanoyl-ACPNADP+ oxidoreductase, EC 1.1.1.100
   8-methyl-3-oxo-nonanoyl-ACP + H+ + NADPH <=> 8-methyl-3-hydroxy-nonanoyl-ACP + NADP+  (cytoplasm)
   Genes: Lacidipiscis_RS03810 or Lacidipiscis_RS01525 or Lacidipiscis_RS10865 or Lacidipiscis_RS13105

83. enoyl-[acyl-carrier-protein] reductase (NADH) (n-C8:0), EC 1.3.1.9
   H+ + NADH + trans-Oct-2-enoyl-[acyl-carrier protein] => NAD+ + Octanoyl-ACP (n-C8:0ACP)  (cytoplasm)
   Genes: Lacidipiscis_RS13145

84. 3-oxoacyl-[acyl-carrier-protein] synthase (n-C10:0), EC 2.3.1.41
   H+ + Malonyl-[acyl-carrier protein] + Octanoyl-ACP (n-C8:0ACP) => 3-Oxodecanoyl-[acyl-carrier protein] + acyl carrier protein + CO2  (cytoplasm)
   Genes: (Lacidipiscis_RS10115 or Lacidipiscis_RS13090) and Lacidipiscis_RS13115

85. 3-oxoacyl-[acyl-carrier-protein] reductase (n-C10:0), EC 1.1.1.100
   3-Oxodecanoyl-[acyl-carrier protein] + H+ + NADPH <=> (R)-3-Hydroxydecanoyl-[acyl-carrier protein] + NADP+  (cytoplasm)
   Genes: Lacidipiscis_RS03810 or Lacidipiscis_RS10865 or Lacidipiscis_RS01525 or Lacidipiscis_RS13105

86. 8-methyl-trans-non-2-enoyl-ACPNAD+ oxidoreductase (A-specific), EC 1.3.1.9
   8-methyl-trans-non-2-enoyl-ACP + H+ + NADH => 8-methyl-nonanoyl-ACP + NAD+  (cytoplasm)
   Genes: Lacidipiscis_RS13145

87. 8-methyl-nonanoyl-ACPmalonyl-[acyl-carrier-protein] C-acyltransferase (decarboxylating), EC 2.3.1.41
   8-methyl-nonanoyl-ACP + H+ + Malonyl-[acyl-carrier protein] => 10-methyl-3-oxo-undecanoyl-ACP + acyl carrier protein + CO2  (cytoplasm)
   Genes: (Lacidipiscis_RS10115 or Lacidipiscis_RS13090) and Lacidipiscis_RS13115

88. 10-methyl-3-oxo-undecanoyl-ACPNADP+ oxidoreductase, EC 1.1.1.100
   10-methyl-3-oxo-undecanoyl-ACP + H+ + NADPH <=> 10-methyl-3-hydroxy-undecanoyl-ACP + NADP+  (cytoplasm)
   Genes: Lacidipiscis_RS03810 or Lacidipiscis_RS10865 or Lacidipiscis_RS01525 or Lacidipiscis_RS13105

89. beta-ketoacyl-ACP synthase, EC 2.3.1.41
   Acetyl-ACP + H+ + Malonyl-[acyl-carrier protein] => acyl carrier protein + Acetoacetyl-ACP + CO2  (cytoplasm)
   Genes: (Lacidipiscis_RS13090 or Lacidipiscis_RS10115) and Lacidipiscis_RS13115

90. 3-oxoacyl-[acyl-carrier-protein] reductase (n-C4:0), EC 1.1.1.100
   Acetoacetyl-ACP + H+ + NADPH <=> (3R)-3-Hydroxyacyl-[acyl-carrier protein] + NADP+  (cytoplasm)
   Genes: Lacidipiscis_RS13105 or Lacidipiscis_RS03810 or Lacidipiscis_RS01525 or Lacidipiscis_RS10865

Subsystem: Fatty acid synthesis